Central Metabolism in Deinococcus marmoris DSM 12784
Subsystem of EMBL GEMs Deinococcus marmoris DSM 12784, a genome-scale metabolic model of Deinococcus marmoris DSM 12784. It holds 4 reactions and 6 genes.
The model file names no subsystems; reactions are grouped by the subsystem or pathway that their identifiers have in BiGG, VMH, KEGG or MetaCyc, so a group may be only a fragment of its pathway.

- FAD + Glycerol 3-phosphate → Dihydroxyacetone phosphate + FADH2 in the cytosol. Glycerol-3-phosphate dehydrogenase (FAD) (EC 1.1.99.5), encoded by WP_081846008.1.
- Butanoyl-CoA ⇌ Isobutyryl-CoA in the cytosol. Isobutyryl-CoA mutase (EC 5.4.99.13), encoded by WP_029480970.1 and WP_029482462.1.
- Myo-Inositol + NAD+ → H+ + NADH + 2-Inosose in the cytosol. Inositol 2-dehydrogenase (EC 1.1.1.18), encoded by WP_051655462.1.
- Acetoacetate + Succinyl-CoA → Acetoacetyl-CoA + Succinate in the cytosol. 3-oxoacid CoA-transferase (Succinyl-CoA: acetoacetate) (EC 2.8.3.5), encoded by WP_029480740.1 or (WP_029480739.1 and WP_029480740.1).